CTP biosynthesis via de novo pathway in Vibrio astriarenae

Class: Pyrimidine metabolism. Proteins placed by automatic annotation (unreviewed entries).

Sub-pathway: UDP from UMP (UMPK route)
Step 1 of 1: UMP kinase (EC 2.7.4.22). Genes: A0A0P0AFN4, pyrH (GT360_10900, A0A7Z2T4D2)
  UMP + ATP = UDP + ADP [RHEA:24400]

Sub-pathway: CTP from UDP
Step 2 of 2: CTP synthase (glutamine hydrolyzing) (EC 6.3.4.2). Genes: pyrG (GT360_02630, A0A7Z2T175)
  UTP + L-glutamine + ATP + H2O = CTP + L-glutamate + ADP + phosphate + 2 H(+) [RHEA:26426]
  UTP + NH4(+) + ATP = CTP + ADP + phosphate + 2 H(+) [RHEA:16597]
  L-glutamine + H2O = L-glutamate + NH4(+) [RHEA:15889]
